Coenzyme metabolism > iron-sulfur cluster assembly machinery > plastidial SUF system > export machinery
Manihot esculenta, MapMan bin assignment (MapMan store resource 540)

Identifier: 7.11.1.3
Parent bin: Coenzyme metabolism > iron-sulfur cluster assembly machinery > plastidial SUF system
Child terms with annotated genes: Coenzyme metabolism > iron-sulfur cluster assembly machinery > plastidial SUF system > export machinery > transfer factor (NEET) (1)

Coenzyme metabolism > iron-sulfur cluster assembly machinery > plastidial SUF system > export machinery > transfer factor (NEET) (1):
LOC110630924
